Organism: Sulfurospirillum deleyianum DSM 6946. Proteins placed by automatic annotation (unreviewed entries).

Sub-pathway: glycine from L-serine
Step 1 of 1: glycine hydroxymethyltransferase (EC 2.1.2.1). Genes: glyA (Sdel_0575, D1AZZ4)
  (6R)-5,10-methylene-5,6,7,8-tetrahydrofolate + glycine + H2O = (6S)-5,6,7,8-tetrahydrofolate + L-serine [RHEA:15481]

Pathway: glycine biosynthesis (amino-acid biosynthesis) in Sulfurospirillum deleyianum DSM 6946.
